Citrate cycle (TCA cycle) - Variovorax boronicumulans
KEGG pathway vbo00020
Organism: Variovorax boronicumulans (Prokaryotes > Bacteria > Betaproteobacteria > Variovorax)
Projected from a reference pathway through KEGG orthologs, so not all of it need apply to this organism.
Class: Metabolism > Carbohydrate metabolism

## Citrate cycle (TCA cycle, Krebs cycle) (module M00009, complete in this genome)
(1) Acetyl-CoA + Oxaloacetate <=> Citrate. Citrate + CoA <=> Acetyl-CoA + H2O + Oxaloacetate (R00351, EC 2.3.3.1, 2.3.3.5). Catalysed by citrate synthase: gltA (CKY39_25625), CKY39_26300; 2-methylcitrate synthase: CKY39_08430.
(2) Citrate <=> Isocitrate. Citrate <=> cis-Aconitate + H2O (R01325, EC 4.2.1.3). Catalysed by aconitate hydratase 2 / 2-methylisocitrate dehydratase: CKY39_25570; aconitate hydratase A / 2-methylisocitrate dehydratase: acnA (CKY39_25520). Then: Isocitrate <=> cis-Aconitate + H2O (R01900, EC 4.2.1.3). Catalysed by aconitate hydratase 2 / 2-methylisocitrate dehydratase: CKY39_25570; aconitate hydratase A / 2-methylisocitrate dehydratase: acnA. Alternatively: Citrate <=> Isocitrate (R01324, EC 4.2.1.3). Catalysed by aconitate hydratase 2 / 2-methylisocitrate dehydratase: CKY39_25570; aconitate hydratase A / 2-methylisocitrate dehydratase: acnA.
(3) Isocitrate => 2-Oxoglutarate. Isocitrate + NADP+ <=> Oxalosuccinate + NADPH + H+ (R01899, EC 1.1.1.42). Catalysed by isocitrate dehydrogenase: CKY39_26145. Then: Oxalosuccinate <=> 2-Oxoglutarate + CO2 (R00268, EC 1.1.1.42). Catalysed by isocitrate dehydrogenase: CKY39_26145. Alternatively: Isocitrate + NADP+ <=> 2-Oxoglutarate + CO2 + NADPH + H+ (R00267, EC 1.1.1.42). Catalysed by isocitrate dehydrogenase: CKY39_26145. Alternatively: Isocitrate + NAD+ <=> 2-Oxoglutarate + CO2 + NADH + H+ (R00709, EC 1.1.1.41). Catalysed by isocitrate dehydrogenase (NAD+): CKY39_07390.
(4) 2-Oxoglutarate + Enzyme N6-(lipoyl)lysine => [Dihydrolipoyllysine-residue succinyltransferase] S-succinyldihydrolipoyllysine. 2-Oxoglutarate + Thiamin diphosphate <=> 3-Carboxy-1-hydroxypropyl-ThPP + CO2 (R00621, EC 1.2.4.2). Catalysed by 2-oxoglutarate dehydrogenase E1 component: CKY39_20140. Then: 3-Carboxy-1-hydroxypropyl-ThPP + Enzyme N6-(lipoyl)lysine <=> [Dihydrolipoyllysine-residue succinyltransferase] S-succinyldihydrolipoyllysine + Thiamin diphosphate (R03316, EC 1.2.4.2). Catalysed by 2-oxoglutarate dehydrogenase E1 component: CKY39_20140. Alternatively: 2-Oxoglutarate + Enzyme N6-(lipoyl)lysine <=> [Dihydrolipoyllysine-residue succinyltransferase] S-succinyldihydrolipoyllysine + CO2 (R01700, EC 1.2.4.2). Catalysed by 2-oxoglutarate dehydrogenase E1 component: CKY39_20140.
(5) [Dihydrolipoyllysine-residue succinyltransferase] S-succinyldihydrolipoyllysine <=> Succinyl-CoA + Enzyme N6-(dihydrolipoyl)lysine. Succinyl-CoA + Enzyme N6-(dihydrolipoyl)lysine <=> CoA + [Dihydrolipoyllysine-residue succinyltransferase] S-succinyldihydrolipoyllysine (R02570, EC 2.3.1.61). Catalysed by 2-oxoglutarate dehydrogenase E2 component (dihydrolipoamide succinyltransferase): CKY39_20135.
(6) Enzyme N6-(dihydrolipoyl)lysine <=> Enzyme N6-(lipoyl)lysine. Enzyme N6-(dihydrolipoyl)lysine + NAD+ <=> Enzyme N6-(lipoyl)lysine + NADH + H+ (R07618, EC 1.8.1.4). Catalysed by dihydrolipoyl dehydrogenase: lpdA (CKY39_10200), lpdA (CKY39_20130), lpdA (CKY39_20180).
(7) Succinyl-CoA <=> Succinate. ATP + Succinate + CoA <=> ADP + Orthophosphate + Succinyl-CoA (R00405, EC 6.2.1.5). Catalysed by succinyl-CoA synthetase alpha subunit: CKY39_32470. Alternatively: Succinyl-CoA + Acetate <=> Acetyl-CoA + Succinate (R10343, EC 2.8.3.18). Catalysed by succinyl-CoA:acetate CoA-transferase: CKY39_32485.
(8) Succinate <=> Fumarate. Quinone + Succinate <=> Hydroquinone + Fumarate (R02164, EC 1.3.5.1). Catalysed by succinate dehydrogenase flavoprotein subunit: CKY39_25610; succinate dehydrogenase iron-sulfur subunit: sdhB (CKY39_25615); succinate dehydrogenase cytochrome b subunit: sdhC (CKY39_25600); succinate dehydrogenase membrane anchor subunit: sdhD (CKY39_25605).
(9) Fumarate <=> (S)-Malate. (S)-Malate <=> Fumarate + H2O (R01082, EC 4.2.1.2). Catalysed by fumarate hydratase, class I: CKY39_15640.
(10) (S)-Malate <=> Oxaloacetate. (S)-Malate + NAD+ <=> Oxaloacetate + NADH + H+ (R00342, EC 1.1.1.37). Catalysed by malate dehydrogenase: CKY39_25590.

## Pyruvate oxidation, pyruvate => acetyl-CoA (module M00307, complete in this genome)
(1) Pyruvate + Thiamin diphosphate => 2-(alpha-Hydroxyethyl)thiamine diphosphate. Pyruvate + Thiamin diphosphate <=> 2-(alpha-Hydroxyethyl)thiamine diphosphate + CO2 (R00014, EC 1.2.4.1). Catalysed by pyruvate dehydrogenase E1 component: aceE (CKY39_10190), aceE (CKY39_20195), CKY39_32240.
(2) 2-(alpha-Hydroxyethyl)thiamine diphosphate + Enzyme N6-(lipoyl)lysine <=> [Dihydrolipoyllysine-residue acetyltransferase] S-acetyldihydrolipoyllysine + Thiamin diphosphate (R03270, EC 1.2.4.1). Catalysed by pyruvate dehydrogenase E1 component: aceE, CKY39_32240.
(3) [Dihydrolipoyllysine-residue acetyltransferase] S-acetyldihydrolipoyllysine <=> Acetyl-CoA + Enzyme N6-(dihydrolipoyl)lysine. Acetyl-CoA + Enzyme N6-(dihydrolipoyl)lysine <=> CoA + [Dihydrolipoyllysine-residue acetyltransferase] S-acetyldihydrolipoyllysine (R02569, EC 2.3.1.12). Catalysed by pyruvate dehydrogenase E2 component (dihydrolipoyllysine-residue acetyltransferase): CKY39_10195, aceF (CKY39_20190).
  Alternative to steps 1-3: Pyruvate => Acetyl-CoA. Pyruvate + CoA + NAD+ <=> Acetyl-CoA + CO2 + NADH + H+ (R00209, EC 1.2.1.104). Catalysed by pyruvate dehydrogenase E1 component: aceE, CKY39_32240; dihydrolipoyl dehydrogenase: lpdA; pyruvate dehydrogenase E2 component (dihydrolipoyllysine-residue acetyltransferase): CKY39_10195, aceF.
(4) Enzyme N6-(dihydrolipoyl)lysine <=> Enzyme N6-(lipoyl)lysine. Reaction R07618 (lpdA), as in step 6 of module M00009.

## Further reactions
  Oxaloacetate => Phosphoenolpyruvate. GTP + Oxaloacetate <=> GDP + Phosphoenolpyruvate + CO2 (R00431, EC 4.1.1.32). Catalysed by phosphoenolpyruvate carboxykinase (GTP): CKY39_00945.
  Oxaloacetate => Phosphoenolpyruvate. ITP + Oxaloacetate <=> IDP + Phosphoenolpyruvate + CO2 (R00726, EC 4.1.1.32). Catalysed by phosphoenolpyruvate carboxykinase (GTP): CKY39_00945.

## Modules complete in this genome
  Citrate cycle, first carbon oxidation, oxaloacetate => 2-oxoglutarate (M00010)
  Citrate cycle, second carbon oxidation, 2-oxoglutarate => oxaloacetate (M00011)
  Gluconeogenesis, oxaloacetate => fructose-6P (M00003)
  Citrate cycle (TCA cycle, Krebs cycle) (M00009)
  Pyruvate oxidation, pyruvate => acetyl-CoA (M00307)
  Methylcitrate cycle (M00982)
